Organism: Rozella allomycis CSF55. Proteins placed by automatic annotation (unreviewed entries).

Other members. Genes: O9G_001499 (A0A075AQP7)

Pathway: L-serine biosynthesis (amino-acid biosynthesis) in Rozella allomycis CSF55.
